DNA replication in Letharia columbiana

Class: Genetic information processing. Proteins placed by automatic annotation (unreviewed entries).

Member: ribonucleoside-diphosphate reductase (EC 1.17.4.1). Genes: HO173_010631 (A0A8H6FM96)
  a 2'-deoxyribonucleoside 5'-diphosphate + [thioredoxin]-disulfide + H2O = a ribonucleoside 5'-diphosphate + [thioredoxin]-dithiol [RHEA:23252]
